Caprolactam degradation - Caballeronia cordobensis
KEGG pathway bue00930
Organism: Caballeronia cordobensis (Prokaryotes > Bacteria > Betaproteobacteria > Caballeronia)
Genes are placed on KEGG's reference pathway by orthology. The organism may not use every step.
Class: Metabolism > Xenobiotics biodegradation and metabolism

Reactions
Cyclohexanone => epsilon-Caprolactone. Cyclohexanone + Oxygen + NADPH + H+ <=> epsilon-Caprolactone + NADP+ + H2O (R02231, EC 1.14.13.22). Catalysed by cyclohexanone monooxygenase: BRPE67_DCDS07380.
epsilon-Caprolactone => 6-Hydroxyhexanoic acid. epsilon-Caprolactone + H2O <=> 6-Hydroxyhexanoic acid (R03751, EC 3.1.1.17, 3.1.1.83). Catalysed by gluconolactonase: BRPE67_CCDS08400, BRPE67_CCDS14180, BRPE67_BCDS05070, BRPE67_DCDS04850, BRPE67_CCDS05510, BRPE67_CCDS05700; epsilon-lactone hydrolase: BRPE67_CCDS00350, BRPE67_ACDS02710.
6-Hydroxyhexanoic acid => Adipate semialdehyde. 6-Hydroxyhexanoic acid + NADP+ <=> Adipate semialdehyde + NADPH + H+ (R05231, EC 1.1.1.2). Catalysed by alcohol dehydrogenase (NADP+): BRPE67_CCDS05290.
Adipyl-CoA => 5-Carboxy-2-pentenoyl-CoA. Adipyl-CoA + FAD <=> 5-Carboxy-2-pentenoyl-CoA + FADH2 (R06943, EC 1.3.99.-). Catalysed by acyl-CoA dehydrogenase: BRPE67_CCDS07590, BRPE67_DCDS07540.
5-Carboxy-2-pentenoyl-CoA => (3S)-3-Hydroxyadipyl-CoA. 5-Carboxy-2-pentenoyl-CoA + H2O <=> (3S)-3-Hydroxyadipyl-CoA (R06942, EC 4.2.1.17). Catalysed by enoyl-CoA hydratase: BRPE67_ACDS23810, BRPE67_CCDS03140.
Cyclohexyl isocyanide => N-Cyclohexylformamide. N-Cyclohexylformamide <=> Cyclohexyl isocyanide + H2O (R05771, EC 4.2.1.103). Catalysed by cyclohexyl-isocyanide hydratase: pfpI (BRPE67_BCDS06360).

Compounds on the reference map, across all species
Cyclohexanone; Cyclohexylamine; Cyclohexanol; 2-Hydroxycyclohexan-1-one; N-(6-Aminohexanoyl)-6-aminohexanoate; epsilon-Caprolactone; 3-Oxoadipyl-CoA; 6-Aminohexanoate; Cyclohexylsulfamate; 6-Hydroxyhexan-6-olide; trans-1,2-Cyclohexanediol; 1,8-Diazacyclotetradecane-2,9-dione; Adipate semialdehyde; 6-Hydroxyhexanoic acid; Adipate; Cyclohexane-1,2-dione; epsilon-Caprolactam; Cyclohexane; N-Cyclohexylformamide; Cyclohexyl isocyanide; cis-1,2-Cyclohexanediol; Adipyl-CoA; 5-Carboxy-2-pentenoyl-CoA; (3S)-3-Hydroxyadipyl-CoA; [N-(6-Aminohexanoyl)]n; 6-Aminohexanoate cyclic oligomer

Related pathways
Benzoate degradation
